Glycolate biosynthesis in Polaromonas vacuolata

Class: Organic acid metabolism. Proteins placed by automatic annotation (unreviewed entries).

Sub-pathway: glycolate from 2-phosphoglycolate
Step 1 of 1: phosphoglycolate phosphatase (EC 3.1.3.18). Genes: cbbZC (HC248_03353, A0A6H2HEX8)
  2-phosphoglycolate + H2O = glycolate + phosphate [RHEA:14369]
